Transport, Inner Membrane in Thauera terpenica 58Eu
Subsystem of EMBL GEMs Thauera terpenica 58Eu, a genome-scale metabolic model of Thauera terpenica 58Eu. It holds 140 reactions and 61 genes.
The model file names no subsystems; reactions are grouped by the subsystem or pathway that their identifiers have in BiGG, VMH, KEGG or MetaCyc, so a group may be only a fragment of its pathway.

reaction | equation | compartment | EC | gene rule | PMID
12DGR161tipp: 1,2 diacylglycerol transport via flipping (periplasm to cytoplasm, n-C16:1) | 1,2-Diacyl-sn-glycerol (dihexadec-9-enoyl, n-C16:1) [periplasm] -> 1,2-Diacyl-sn-glycerol (dihexadec-9-enoyl, n-C16:1) [cytosol] | several | - | - | -
2AGPA120tipp: 2-Acyl-sn-glycero-3-phosphatidate (n-C12:0) transporter via facilitated diffusion (periplasm) | 2-dodecanoyl-sn-glycerol 3-phosphate [periplasm] -> 2-dodecanoyl-sn-glycerol 3-phosphate [cytosol] | several | - | WP_021247799.1 | -
2AGPA140tipp: 2-Acyl-sn-glycero-3-phosphatidate (n-C14:0) transporter via facilitated diffusion (periplasm) | 2-tetradecanoyl-sn-glycerol 3-phosphate [periplasm] -> 2-tetradecanoyl-sn-glycerol 3-phosphate [cytosol] | several | - | WP_021247799.1 | -
2AGPA141tipp: 2-Acyl-sn-glycero-3-phosphatidate (n-C14:1) transporter via facilitated diffusion (periplasm) | 2-tetradec-7-enoyl-sn-glycerol 3-phosphate [periplasm] -> 2-tetradec-7-enoyl-sn-glycerol 3-phosphate [cytosol] | several | - | WP_021247799.1 | -
2AGPA160tipp: 2-Acyl-sn-glycero-3-phosphatidate (n-C16:0) transporter via facilitated diffusion (periplasm) | 2-hexadecanoyl-sn-glycerol 3-phosphate [periplasm] -> 2-hexadecanoyl-sn-glycerol 3-phosphate [cytosol] | several | - | WP_021247799.1 | -
2AGPA161tipp: 2-Acyl-sn-glycero-3-phosphatidate (n-C16:1) transporter via facilitated diffusion (periplasm) | 2-hexadec-9-enoyl-sn-glycerol 3-phosphate [periplasm] -> 2-hexadec-9-enoyl-sn-glycerol 3-phosphate [cytosol] | several | - | WP_021247799.1 | -
2AGPA180tipp: 2-Acyl-sn-glycero-3-phosphatidate (n-C18:0) transporter via facilitated diffusion (periplasm) | 2-octadecanoyl-sn-glycerol 3-phosphate [periplasm] -> 2-octadecanoyl-sn-glycerol 3-phosphate [cytosol] | several | - | WP_021247799.1 | -
2AGPA181tipp: 2-Acyl-sn-glycero-3-phosphatidate (n-C18:1) transporter via facilitated diffusion (periplasm) | 2-octadec-11-enoyl-sn-glycerol 3-phosphate [periplasm] -> 2-octadec-11-enoyl-sn-glycerol 3-phosphate [cytosol] | several | - | WP_021247799.1 | -
2AGPE120tipp: 2-Acyl-sn-glycero-3-phosphoethanolamine (n-C12:0) transporter via facilitated diffusion (periplasm) | 2-Acyl-sn-glycero-3-phosphoethanolamine (n-C12:0) [periplasm] -> 2-Acyl-sn-glycero-3-phosphoethanolamine (n-C12:0) [cytosol] | several | - | WP_021247799.1 | -
2AGPE140tipp: 2-Acyl-sn-glycero-3-phosphoethanolamine (n-C14:0) transporter via facilitated diffusion (periplasm) | 2-Acyl-sn-glycero-3-phosphoethanolamine (n-C14:0) [periplasm] -> 2-Acyl-sn-glycero-3-phosphoethanolamine (n-C14:0) [cytosol] | several | - | WP_021247799.1 | -
2AGPE141tipp: 2-Acyl-sn-glycero-3-phosphoethanolamine (n-C14:1) transporter via facilitated diffusion (periplasm) | 2-Acyl-sn-glycero-3-phosphoethanolamine (n-C14:1) [periplasm] -> 2-Acyl-sn-glycero-3-phosphoethanolamine (n-C14:1) [cytosol] | several | - | WP_021247799.1 | -
2AGPE160tipp: 2-Acyl-sn-glycero-3-phosphoethanolamine (n-C16:0) transporter via facilitated diffusion (periplasm) | 2-Acyl-sn-glycero-3-phosphoethanolamine (n-C16:0) [periplasm] -> 2-Acyl-sn-glycero-3-phosphoethanolamine (n-C16:0) [cytosol] | several | - | WP_021247799.1 | -
2AGPE161tipp: 2-Acyl-sn-glycero-3-phosphoethanolamine (n-C16:1) transporter via facilitated diffusion (periplasm) | 2-Acyl-sn-glycero-3-phosphoethanolamine (n-C16:1) [periplasm] -> 2-Acyl-sn-glycero-3-phosphoethanolamine (n-C16:1) [cytosol] | several | - | WP_021247799.1 | -
2AGPE180tipp: 2-Acyl-sn-glycero-3-phosphoethanolamine (n-C18:0) transporter via facilitated diffusion (periplasm) | 2-Acyl-sn-glycero-3-phosphoethanolamine (n-C18:0) [periplasm] -> 2-Acyl-sn-glycero-3-phosphoethanolamine (n-C18:0) [cytosol] | several | - | WP_021247799.1 | -
2AGPE181tipp: 2-Acyl-sn-glycero-3-phosphoethanolamine (n-C18:1) transporter via facilitated diffusion (periplasm) | 2-Acyl-sn-glycero-3-phosphoethanolamine (n-C18:1) [periplasm] -> 2-Acyl-sn-glycero-3-phosphoethanolamine (n-C18:1) [cytosol] | several | - | WP_021247799.1 | -
2AGPG120tipp: 2-Acyl-sn-glycero-3-phosphoglycerol (n-C12:0) transporter via facilitated diffusion (periplasm) | 2-Acyl-sn-glycero-3-phosphoglycerol (n-C12:0) [periplasm] -> 2-Acyl-sn-glycero-3-phosphoglycerol (n-C12:0) [cytosol] | several | - | WP_021247799.1 | -
2AGPG140tipp: 2-Acyl-sn-glycero-3-phosphoglycerol (n-C14:0) transporter via facilitated diffusion (periplasm) | 2-Acyl-sn-glycero-3-phosphoglycerol (n-C14:0) [periplasm] -> 2-Acyl-sn-glycero-3-phosphoglycerol (n-C14:0) [cytosol] | several | - | WP_021247799.1 | -
2AGPG141tipp: 2-Acyl-sn-glycero-3-phosphoglycerol (n-C14:1) transporter via facilitated diffusion (periplasm) | 2-Acyl-sn-glycero-3-phosphoglycerol (n-C14:1) [periplasm] -> 2-Acyl-sn-glycero-3-phosphoglycerol (n-C14:1) [cytosol] | several | - | WP_021247799.1 | -
2AGPG160tipp: 2-Acyl-sn-glycero-3-phosphoglycerol (n-C16:0) transporter via facilitated diffusion (periplasm) | 2-Acyl-sn-glycero-3-phosphoglycerol (n-C16:0) [periplasm] -> 2-Acyl-sn-glycero-3-phosphoglycerol (n-C16:0) [cytosol] | several | - | WP_021247799.1 | -
2AGPG161tipp: 2-Acyl-sn-glycero-3-phosphoglycerol (n-C16:1) transporter via facilitated diffusion (periplasm) | 2-Acyl-sn-glycero-3-phosphoglycerol (n-C16:1) [periplasm] -> 2-Acyl-sn-glycero-3-phosphoglycerol (n-C16:1) [cytosol] | several | - | WP_021247799.1 | -
2AGPG180tipp: 2-Acyl-sn-glycero-3-phosphoglycerol (n-C18:0) transporter via facilitated diffusion (periplasm) | 2-Acyl-sn-glycero-3-phosphoglycerol (n-C18:0) [periplasm] -> 2-Acyl-sn-glycero-3-phosphoglycerol (n-C18:0) [cytosol] | several | - | WP_021247799.1 | -
2AGPG181tipp: 2-Acyl-sn-glycero-3-phosphoglycerol (n-C18:1) transporter via facilitated diffusion (periplasm) | 2-Acyl-sn-glycero-3-phosphoglycerol (n-C18:1) [periplasm] -> 2-Acyl-sn-glycero-3-phosphoglycerol (n-C18:1) [cytosol] | several | - | WP_021247799.1 | -
2DHGLCNkt_tpp: 2DHGLCNkt tpp | H+ [periplasm] + 2-Dehydro-D-gluconate [periplasm] -> H+ [cytosol] + 2-Dehydro-D-gluconate [cytosol] | several | - | - | -
3MBt2pp: H+/Isovalerate symport (periplasm) | H+ [periplasm] + 3-Methylbutanoic acid [periplasm] -> H+ [cytosol] + 3-Methylbutanoic acid [cytosol] | several | - | WP_021248442.1 | -
3MBt4pp: Na+/Isovalerate symport (periplasm) | Sodium [periplasm] + 3-Methylbutanoic acid [periplasm] -> Sodium [cytosol] + 3-Methylbutanoic acid [cytosol] | several | - | WP_021248442.1 | -
4HOXPACt2pp: 4 hydroxyphenylacetate transport in via proton symport periplasm | H+ [periplasm] + 4-Hydroxyphenylacetate [periplasm] -> H+ [cytosol] + 4-Hydroxyphenylacetate [cytosol] | several | - | WP_021248917.1 or WP_031346575.1 | -
ACt2rpp: Acetate reversible transport via proton symport (periplasm) | Acetate [periplasm] + H+ [periplasm] <-> Acetate [cytosol] + H+ [cytosol] | several | - | WP_021248442.1 | -
ACt4pp: Na+/Acetate symport (periplasm) | Acetate [periplasm] + Sodium [periplasm] <-> Acetate [cytosol] + Sodium [cytosol] | several | - | WP_021248442.1 or WP_031347524.1 | -
ALLTNt2rpp: Allantoin transport in via proton symport (periplasm) | Allantoin [periplasm] + H+ [periplasm] <-> Allantoin [cytosol] + H+ [cytosol] | several | - | WP_040831103.1 | -
ASNt2rpp: L-asparagine reversible transport via proton symport (periplasm) | L-Asparagine [periplasm] + H+ [periplasm] <-> L-Asparagine [cytosol] + H+ [cytosol] | several | - | - | -
BTOHt2rpp: Butanol transport via proton symport (periplasm) | H+ [periplasm] + Butanol [periplasm] <-> H+ [cytosol] + Butanol [cytosol] | several | - | - | -
BUTt2rpp: Butyrate transport via proton symport, reversible (periplasm) | Butyrate (n-C4:0) [periplasm] + H+ [periplasm] <-> Butyrate (n-C4:0) [cytosol] + H+ [cytosol] | several | - | WP_021248442.1 | -
BUTt4pp: Butyrate transport via sodium symport (periplasm) | Butyrate (n-C4:0) [periplasm] + Sodium [periplasm] -> Butyrate (n-C4:0) [cytosol] + Sodium [cytosol] | several | - | WP_021248442.1 | -
BZALCt2pp: Benzyl alcohol transport in via proton symport (periplasm) | H+ [periplasm] + Benzyl alcohol [periplasm] -> H+ [cytosol] + Benzyl alcohol [cytosol] | several | - | - | -
CA2abcpp: Calcium transport via ABC system (periplasm) | ATP [cytosol] + H2O [cytosol] + Calcium [periplasm] -> ADP [cytosol] + Calcium [cytosol] + H+ [cytosol] + Phosphate [cytosol] | several | 3.6.3.8 | WP_031347444.1 | -
CATECHOLtpp: Catechol transport via diffusion   periplasm | Catechol [periplasm] <-> Catechol [cytosol] | several | - | - | -
CD2t4pp: Cadmium (Cd+2) transport out via proton antiport (periplasm) | Cadmium [cytosol] + H+ [periplasm] + Potassium [periplasm] -> H+ [cytosol] + Potassium [cytosol] + Cadmium [periplasm] | several | - | WP_021249426.1 and WP_021249915.1 and WP_021250610.1 and WP_052028668.1 | -
CGLYabcpp: L-Cysteinylglycine (Cys-Gly) transport via ABC system (periplasm) | ATP [cytosol] + H2O [cytosol] + Cys-Gly [periplasm] -> ADP [cytosol] + Cys-Gly [cytosol] + H+ [cytosol] + Phosphate [cytosol] | several | - | - | -
CHLt2pp: Choline transport via proton symport (periplasm) | Choline [periplasm] + H+ [periplasm] -> Choline [cytosol] + H+ [cytosol] | several | - | WP_031346089.1 | -
CO2tpp: CO2 transporter via diffusion (periplasm) | CO2 [periplasm] <-> CO2 [cytosol] | several | - | none (spontaneous) | -
COBALTt4pp: Cobalt transport out via proton antiporter (periplasm) | Co2+ [cytosol] + H+ [periplasm] + Potassium [periplasm] -> H+ [cytosol] + Potassium [cytosol] + Co2+ [periplasm] | several | - | WP_021249426.1 and WP_021249915.1 and WP_021250610.1 and WP_052028668.1 | -
CRNabcpp: L-carnitine transport via ABC system (periplasm) | ATP [cytosol] + H2O [cytosol] + L-Carnitine [periplasm] -> ADP [cytosol] + L-Carnitine [cytosol] + H+ [cytosol] + Phosphate [cytosol] | several | - | WP_021247635.1 and WP_021247636.1 and WP_031346048.1 | -
CRNt2rpp: L-carnitine outward transport (H+ antiport) | L-Carnitine [periplasm] + H+ [periplasm] <-> L-Carnitine [cytosol] + H+ [cytosol] | several | - | - | -
CRNDabcpp: D-carnitine transport via ABC system (periplasm) | ATP [cytosol] + H2O [cytosol] + D-Carnitine [periplasm] -> ADP [cytosol] + D-Carnitine [cytosol] + H+ [cytosol] + Phosphate [cytosol] | several | - | WP_021247635.1 and WP_021247636.1 and WP_031346048.1 | -
CRNDt2rpp: D-carnitine outward transport (H+ antiport) | D-Carnitine [periplasm] + H+ [periplasm] <-> D-Carnitine [cytosol] + H+ [cytosol] | several | - | - | -
CTBTabcpp: Crotonobetaine transport via ABC system (periplasm) | ATP [cytosol] + H2O [cytosol] + Crotonobetaine [periplasm] -> ADP [cytosol] + Crotonobetaine [cytosol] + H+ [cytosol] + Phosphate [cytosol] | several | - | WP_021247635.1 and WP_021247636.1 and WP_031346048.1 | -
CTBTt2rpp: Cronobetaine outward transport (H+ antiport) | Crotonobetaine [periplasm] + H+ [periplasm] <-> Crotonobetaine [cytosol] + H+ [cytosol] | several | - | - | -
DALAt2pp: D-alanine transport in via proton symport (periplasm) | D-Alanine [periplasm] + H+ [periplasm] -> D-Alanine [cytosol] + H+ [cytosol] | several | - | - | -
ETOHtrpp: Ethanol reversible transport via diffusion (periplasm) | Ethanol [periplasm] <-> Ethanol [cytosol] | several | - | none (spontaneous) | -
FACOAL40It2pp: Fatty-acid--CoA ligase (isobutanoate transport via vectoral Co-A coupling) | ATP [cytosol] + Coenzyme A [cytosol] + H+ [periplasm] + Isobutyrate [periplasm] -> AMP [cytosol] + H+ [cytosol] + Diphosphate [cytosol] + Isobutyryl-CoA [cytosol] | several | - | WP_021248377.1 | -
FACOAL40t2pp: Fatty-acid--CoA ligase (butanoate transport via vectoral Co-A coupling) | ATP [cytosol] + Coenzyme A [cytosol] + Butyrate (n-C4:0) [periplasm] + H+ [periplasm] -> AMP [cytosol] + Butanoyl-CoA [cytosol] + H+ [cytosol] + Diphosphate [cytosol] | several | - | WP_021248377.1 | -
FACOAL50It2pp: Fatty-acid--CoA ligase (isovalerate transport via vectoral Co-A coupling) | ATP [cytosol] + Coenzyme A [cytosol] + H+ [periplasm] + 3-Methylbutanoic acid [periplasm] -> AMP [cytosol] + H+ [cytosol] + Diphosphate [cytosol] + Isovaleryl-CoA [cytosol] | several | - | WP_021248377.1 | -
FE3Gabcpp: Iron (III) transport via ABC system (GTP) (periplasm) | GTP [cytosol] + H2O [cytosol] + Fe3+ [periplasm] -> Fe3+ [cytosol] + GDP [cytosol] + H+ [cytosol] + Phosphate [cytosol] | several | - | WP_031347508.1 | -
FEENTER2tpp: Enterochelin transport2 via ABC system periplasm | ATP [cytosol] + Enterochelin [cytosol] + H2O [cytosol] -> ADP [cytosol] + H+ [cytosol] + Phosphate [cytosol] + Enterochelin [periplasm] | several | - | WP_031347259.1 | -
G3PEabcpp: Sn-glycerol-3-phosphoethanolamine transport via ABC system (periplasm) | ATP [cytosol] + H2O [cytosol] + Sn-Glycero-3-phosphoethanolamine [periplasm] -> ADP [cytosol] + Sn-Glycero-3-phosphoethanolamine [cytosol] + H+ [cytosol] + Phosphate [cytosol] | several | - | - | -
G3PGabcpp: Sn-glycerol-3-phosphoglycerol transport via ABC system (periplasm) | ATP [cytosol] + H2O [cytosol] + Glycerophosphoglycerol [periplasm] -> ADP [cytosol] + Glycerophosphoglycerol [cytosol] + H+ [cytosol] + Phosphate [cytosol] | several | - | - | -
GALURt2rpp: D-galacturonate transport via proton symport, reversible (periplasm) | D-Galacturonate [periplasm] + H+ [periplasm] <-> D-Galacturonate [cytosol] + H+ [cytosol] | several | - | WP_084520764.1 | -
GLCURt2rpp: D-glucuronate transport via proton symport, reversible (periplasm) | D-Glucuronate [periplasm] + H+ [periplasm] <-> D-Glucuronate [cytosol] + H+ [cytosol] | several | - | WP_084520764.1 | -
GLNabcpp: L-glutamine transport via ABC system (periplasm) | ATP [cytosol] + H2O [cytosol] + L-Glutamine [periplasm] -> ADP [cytosol] + L-Glutamine [cytosol] + H+ [cytosol] + Phosphate [cytosol] | several | 3.6.3.21 | WP_021248181.1 and WP_031347582.1 | -
GLUt2rpp: L-glutamate transport via proton symport, reversible (periplasm) | L-Glutamate [periplasm] + H+ [periplasm] <-> L-Glutamate [cytosol] + H+ [cytosol] | several | - | - | -
GLUt4pp: Na+/glutamate symport (periplasm) | L-Glutamate [periplasm] + Sodium [periplasm] -> L-Glutamate [cytosol] + Sodium [cytosol] | several | - | - | -
GLYC3Pt6pp: Glycerol-3-phosphate : phosphate antiporter (periplasm) | Phosphate [cytosol] + Glycerol 3-phosphate [periplasm] -> Glycerol 3-phosphate [cytosol] + Phosphate [periplasm] | several | - | - | -
GLYCLTt4pp: Glycolate transport via sodium symport (periplasm) | Glycolate [periplasm] + Sodium [periplasm] -> Glycolate [cytosol] + Sodium [cytosol] | several | - | WP_031347524.1 | -
GTHRDabc2pp: Glutathione export via ABC system (cytoplasm to periplasm) | ATP [cytosol] + Reduced glutathione [cytosol] + H2O [cytosol] -> ADP [cytosol] + H+ [cytosol] + Phosphate [cytosol] + Reduced glutathione [periplasm] | several | - | WP_021251067.1 | -
H2Otpp: H2O transport via diffusion (periplasm) | H2O [periplasm] <-> H2O [cytosol] | several | - | none (spontaneous) | -
H2tpp: Hydrogen transport diffusion (periplasm) | H2 [periplasm] <-> H2 [cytosol] | several | - | none (spontaneous) | -
HEXt2rpp: Hexanoate transport via proton symport, reversible (periplasm) | H+ [periplasm] + Hexanoate (n-C6:0) [periplasm] <-> H+ [cytosol] + Hexanoate (n-C6:0) [cytosol] | several | - | - | -
ILEabcpp: L-isoleucine transport via ABC system (periplasm) | ATP [cytosol] + H2O [cytosol] + L-Isoleucine [periplasm] -> ADP [cytosol] + H+ [cytosol] + L-Isoleucine [cytosol] + Phosphate [cytosol] | several | - | (WP_021247663.1 and WP_021247707.1 and WP_021247708.1 and WP_021250898.1 and WP_031346078.1) or (WP_021247663.1 and WP_021247708.1 and WP_021247710.1 and WP_021248190.1 and WP_031346078.1) or (WP_021247664.1 and WP_021248160.1 and WP_021248163.1 and WP_021248192.1 and WP_021250900.1) | -
K2L4Aabcpp: KDO(2)-lipid IV A transport via ABC system (periplasm) | ATP [cytosol] + H2O [cytosol] + KDO(2)-lipid IV(A) [cytosol] -> ADP [cytosol] + H+ [cytosol] + Phosphate [cytosol] + KDO(2)-lipid IV(A) [periplasm] | several | - | WP_021248290.1 or WP_021250434.1 | -
LEUabcpp: L-leucine transport via ABC system (periplasm) | ATP [cytosol] + H2O [cytosol] + L-Leucine [periplasm] -> ADP [cytosol] + H+ [cytosol] + L-Leucine [cytosol] + Phosphate [cytosol] | several | - | (WP_021247708.1 and WP_021247709.1 and WP_021247710.1 and WP_031346078.1) or (WP_021247663.1 and WP_021247707.1 and WP_021247708.1 and WP_021250898.1 and WP_031346078.1) or (WP_021247663.1 and WP_021247708.1 and WP_021247710.1 and WP_021248190.1 and WP_031346078.1) or (WP_021247664.1 and WP_021248160.1 and WP_021248163.1 and WP_021248192.1 and WP_021250900.1) | -
LYSabcpp: L-lysine transport via ABC system (periplasm) | ATP [cytosol] + H2O [cytosol] + L-Lysine [periplasm] -> ADP [cytosol] + H+ [cytosol] + L-Lysine [cytosol] + Phosphate [cytosol] | several | 3.6.3.21 | (WP_021248181.1 and WP_031347582.1) or (WP_021248795.1 and WP_021248796.1 and WP_021248797.1 and WP_021248798.1) | -
MEOHtrpp: Methanol reversible transport via diffusion (periplasm) | Methanol [periplasm] <-> Methanol [cytosol] | several | - | none (spontaneous) | -
MSO3abcpp: Methanesulfonate transport via ABC system (periplasm) | ATP [cytosol] + H2O [cytosol] + Methanesulfonate [periplasm] -> ADP [cytosol] + H+ [cytosol] + Methanesulfonate [cytosol] + Phosphate [cytosol] | several | - | - | -
NI2t4pp: Nickel transport out via antiport (periplasm) | Nickel [cytosol] + H+ [periplasm] + Potassium [periplasm] -> H+ [cytosol] + Potassium [cytosol] + Nickel [periplasm] | several | - | WP_021249426.1 and WP_021249915.1 and WP_021250610.1 and WP_052028668.1 | -
NO3t2pp: Nitrate transport in via proton symport (periplasm) | H+ [periplasm] + Nitrate [periplasm] -> H+ [cytosol] + Nitrate [cytosol] | several | - | WP_021249158.1 | -
ORNabcpp: Ornithine transport via ABC system (periplasm) | ATP [cytosol] + H2O [cytosol] + Ornithine [periplasm] -> ADP [cytosol] + H+ [cytosol] + Ornithine [cytosol] + Phosphate [cytosol] | several | 3.6.3.21 | WP_021248795.1 and WP_021248796.1 and WP_021248797.1 and WP_021248798.1 | -
OXFOt4pp: Oxalate:Formate antiporter (periplasm) | Formate [cytosol] + Oxalate [periplasm] <-> Oxalate [cytosol] + Formate [periplasm] | several | - | - | -
PA120abcpp: Phosphatidate transport via ABC system (n-C12:0, periplasm) | ATP [cytosol] + H2O [cytosol] + 1,2-didodecanoyl-sn-glycerol 3-phosphate [cytosol] -> ADP [cytosol] + H+ [cytosol] + Phosphate [cytosol] + 1,2-didodecanoyl-sn-glycerol 3-phosphate [periplasm] | several | - | WP_021248290.1 or WP_021250434.1 | -
PA140abcpp: Phosphatidate transport via ABC system (n-C14:0, periplasm) | ATP [cytosol] + H2O [cytosol] + 1,2-ditetradecanoyl-sn-glycerol 3-phosphate [cytosol] -> ADP [cytosol] + H+ [cytosol] + Phosphate [cytosol] + 1,2-ditetradecanoyl-sn-glycerol 3-phosphate [periplasm] | several | - | WP_021248290.1 or WP_021250434.1 | -
PA141abcpp: Phosphatidate transport via ABC system (n-C14:1, periplasm) | ATP [cytosol] + H2O [cytosol] + 1,2-ditetradec-7-enoyl-sn-glycerol 3-phosphate [cytosol] -> ADP [cytosol] + H+ [cytosol] + Phosphate [cytosol] + 1,2-ditetradec-7-enoyl-sn-glycerol 3-phosphate [periplasm] | several | - | WP_021248290.1 or WP_021250434.1 | -
PA160abcpp: Phosphatidate transport via ABC system (n-C16:0, periplasm) | ATP [cytosol] + H2O [cytosol] + 1,2-dihexadecanoyl-sn-glycerol 3-phosphate [cytosol] -> ADP [cytosol] + H+ [cytosol] + Phosphate [cytosol] + 1,2-dihexadecanoyl-sn-glycerol 3-phosphate [periplasm] | several | - | WP_021248290.1 or WP_021250434.1 | -
PA161abcpp: Phosphatidate transport via ABC system (n-C16:1, periplasm) | ATP [cytosol] + H2O [cytosol] + 1,2-dihexadec-9-enoyl-sn-glycerol 3-phosphate [cytosol] -> ADP [cytosol] + H+ [cytosol] + Phosphate [cytosol] + 1,2-dihexadec-9-enoyl-sn-glycerol 3-phosphate [periplasm] | several | - | WP_021248290.1 or WP_021250434.1 | -
PA180abcpp: Phosphatidate transport via ABC system (n-C18:0, periplasm) | ATP [cytosol] + H2O [cytosol] + 1,2-dioctadecanoyl-sn-glycerol 3-phosphate [cytosol] -> ADP [cytosol] + H+ [cytosol] + Phosphate [cytosol] + 1,2-dioctadecanoyl-sn-glycerol 3-phosphate [periplasm] | several | - | WP_021248290.1 or WP_021250434.1 | -
PA181abcpp: Phosphatidate transport via ABC system (n-C18:1, periplasm) | ATP [cytosol] + H2O [cytosol] + 1,2-dioctadec-11-enoyl-sn-glycerol 3-phosphate [cytosol] -> ADP [cytosol] + H+ [cytosol] + Phosphate [cytosol] + 1,2-dioctadec-11-enoyl-sn-glycerol 3-phosphate [periplasm] | several | - | WP_021248290.1 or WP_021250434.1 | -
PACt3: Phenylacetic acid transport via sodium symport MSF | Sodium [periplasm] + Phenylacetic acid [periplasm] <-> Sodium [cytosol] + Phenylacetic acid [cytosol] | several | - | WP_031347524.1 | -
PE120abcpp: Phosphatidylethanolamine transport via ABC system (n-C12:0, periplasm) | ATP [cytosol] + H2O [cytosol] + Phosphatidylethanolamine (didodecanoyl, n-C12:0) [cytosol] -> ADP [cytosol] + H+ [cytosol] + Phosphate [cytosol] + Phosphatidylethanolamine (didodecanoyl, n-C12:0) [periplasm] | several | - | WP_021248290.1 or WP_021250434.1 or WP_021250808.1 | -
PE140abcpp: Phosphatidylethanolamine transport via ABC system (n-C14:0, periplasm) | ATP [cytosol] + H2O [cytosol] + Phosphatidylethanolamine (ditetradecanoyl, n-C14:0) [cytosol] -> ADP [cytosol] + H+ [cytosol] + Phosphate [cytosol] + Phosphatidylethanolamine (ditetradecanoyl, n-C14:0) [periplasm] | several | - | WP_021248290.1 or WP_021250434.1 | -
PE141abcpp: Phosphatidylethanolamine transport via ABC system (n-C14:1, periplasm) | ATP [cytosol] + H2O [cytosol] + Phosphatidylethanolamine (ditetradec-7-enoyl, n-C14:1) [cytosol] -> ADP [cytosol] + H+ [cytosol] + Phosphate [cytosol] + Phosphatidylethanolamine (ditetradec-7-enoyl, n-C14:1) [periplasm] | several | - | WP_021248290.1 or WP_021250434.1 | -
PE160abcpp: Phosphatidylethanolamine transport via ABC system (n-C16:0, periplasm) | ATP [cytosol] + H2O [cytosol] + Phosphatidylethanolamine (dihexadecanoyl, n-C16:0) [cytosol] -> ADP [cytosol] + H+ [cytosol] + Phosphate [cytosol] + Phosphatidylethanolamine (dihexadecanoyl, n-C16:0) [periplasm] | several | - | WP_021248290.1 or WP_021250434.1 or WP_021250808.1 | -
PE161abcpp: Phosphatidylethanolamine transport via ABC system (n-C16:1, periplasm) | ATP [cytosol] + H2O [cytosol] + Phosphatidylethanolamine (dihexadec-9enoyl, n-C16:1) [cytosol] -> ADP [cytosol] + H+ [cytosol] + Phosphate [cytosol] + Phosphatidylethanolamine (dihexadec-9enoyl, n-C16:1) [periplasm] | several | - | WP_021248290.1 or WP_021250434.1 or WP_021250808.1 | -
PE180abcpp: Phosphatidylethanolamine transport via ABC system (n-C18:0, periplasm) | ATP [cytosol] + H2O [cytosol] + Phosphatidylethanolamine (dioctadecanoyl, n-C18:0) [cytosol] -> ADP [cytosol] + H+ [cytosol] + Phosphate [cytosol] + Phosphatidylethanolamine (dioctadecanoyl, n-C18:0) [periplasm] | several | - | WP_021248290.1 or WP_021250434.1 or WP_021250808.1 | -
PE181abcpp: Phosphatidylethanolamine transport via ABC system (n-C18:1, periplasm) | ATP [cytosol] + H2O [cytosol] + Phosphatidylethanolamine (dioctadec-11-enoyl, n-C18:1) [cytosol] -> ADP [cytosol] + H+ [cytosol] + Phosphate [cytosol] + Phosphatidylethanolamine (dioctadec-11-enoyl, n-C18:1) [periplasm] | several | - | WP_021248290.1 or WP_021250434.1 or WP_021250808.1 | -
PG120abcpp: Phosphatidylglycerol transport via ABC system (n-C12:0, periplasm) | ATP [cytosol] + H2O [cytosol] + Phosphatidylglycerol (didodecanoyl, n-C12:0) [cytosol] -> ADP [cytosol] + H+ [cytosol] + Phosphate [cytosol] + Phosphatidylglycerol (didodecanoyl, n-C12:0) [periplasm] | several | - | WP_021248290.1 or WP_021250434.1 | -
PG140abcpp: Phosphatidylglycerol transport via ABC system (n-C14:0, periplasm) | ATP [cytosol] + H2O [cytosol] + Phosphatidylglycerol (ditetradecanoyl, n-C14:0) [cytosol] -> ADP [cytosol] + H+ [cytosol] + Phosphate [cytosol] + Phosphatidylglycerol (ditetradecanoyl, n-C14:0) [periplasm] | several | - | WP_021248290.1 or WP_021250434.1 | -
PG141abcpp: Phosphatidylglycerol transport via ABC system (n-C14:1, periplasm) | ATP [cytosol] + H2O [cytosol] + Phosphatidylglycerol (ditetradec-7-enoyl, n-C14:1) [cytosol] -> ADP [cytosol] + H+ [cytosol] + Phosphate [cytosol] + Phosphatidylglycerol (ditetradec-7-enoyl, n-C14:1) [periplasm] | several | - | WP_021248290.1 or WP_021250434.1 | -
PG160abcpp: Phosphatidylglycerol transport via ABC system (n-C16:0, periplasm) | ATP [cytosol] + H2O [cytosol] + Phosphatidylglycerol (dihexadecanoyl, n-C16:0) [cytosol] -> ADP [cytosol] + H+ [cytosol] + Phosphate [cytosol] + Phosphatidylglycerol (dihexadecanoyl, n-C16:0) [periplasm] | several | - | WP_021248290.1 or WP_021250434.1 | -
PG161abcpp: Phosphatidylglycerol transport via ABC system (n-C16:1, periplasm) | ATP [cytosol] + H2O [cytosol] + Phosphatidylglycerol (dihexadec-9-enoyl, n-C16:1) [cytosol] -> ADP [cytosol] + H+ [cytosol] + Phosphate [cytosol] + Phosphatidylglycerol (dihexadec-9-enoyl, n-C16:1) [periplasm] | several | - | WP_021248290.1 or WP_021250434.1 | -
PG180abcpp: Phosphatidylglycerol transport via ABC system (n-C18:0, periplasm) | ATP [cytosol] + H2O [cytosol] + Phosphatidylglycerol (dioctadecanoyl, n-C18:0) [cytosol] -> ADP [cytosol] + H+ [cytosol] + Phosphate [cytosol] + Phosphatidylglycerol (dioctadecanoyl, n-C18:0) [periplasm] | several | - | WP_021248290.1 or WP_021250434.1 | -
PG181abcpp: Phosphatidylglycerol transport via ABC system (n-C18:1, periplasm) | ATP [cytosol] + H2O [cytosol] + Phosphatidylglycerol (dioctadec-11-enoyl, n-C18:1) [cytosol] -> ADP [cytosol] + H+ [cytosol] + Phosphate [cytosol] + Phosphatidylglycerol (dioctadec-11-enoyl, n-C18:1) [periplasm] | several | - | WP_021248290.1 or WP_021250434.1 | -
PGP120abcpp: Phosphatidylglycerophosphate transport via ABC system (n-C12:0, periplasm) | ATP [cytosol] + H2O [cytosol] + Phosphatidylglycerophosphate (didodecanoyl, n-C12:0) [cytosol] -> ADP [cytosol] + H+ [cytosol] + Phosphate [cytosol] + Phosphatidylglycerophosphate (didodecanoyl, n-C12:0) [periplasm] | several | - | WP_021248290.1 or WP_021250434.1 or WP_021250808.1 | -
PGP140abcpp: Phosphatidylglycerophosphate transport via ABC system (n-C14:0, periplasm) | ATP [cytosol] + H2O [cytosol] + Phosphatidylglycerophosphate (ditetradecanoyl, n-C14:0) [cytosol] -> ADP [cytosol] + H+ [cytosol] + Phosphate [cytosol] + Phosphatidylglycerophosphate (ditetradecanoyl, n-C14:0) [periplasm] | several | - | WP_021248290.1 or WP_021250434.1 | -
PGP141abcpp: Phosphatidylglycerophosphate transport via ABC system (n-C14:1, periplasm) | ATP [cytosol] + H2O [cytosol] + Phosphatidylglycerophosphate (ditetradec-7-enoyl, n-C14:1) [cytosol] -> ADP [cytosol] + H+ [cytosol] + Phosphate [cytosol] + Phosphatidylglycerophosphate (ditetradec-7-enoyl, n-C14:1) [periplasm] | several | - | WP_021248290.1 or WP_021250434.1 | -
PGP160abcpp: Phosphatidylglycerophosphate transport via ABC system (n-C16:0, periplasm) | ATP [cytosol] + H2O [cytosol] + Phosphatidylglycerophosphate (dihexadecanoyl, n-C16:0) [cytosol] -> ADP [cytosol] + H+ [cytosol] + Phosphate [cytosol] + Phosphatidylglycerophosphate (dihexadecanoyl, n-C16:0) [periplasm] | several | - | WP_021248290.1 or WP_021250434.1 or WP_021250808.1 | -
PGP161abcpp: Phosphatidylglycerophosphate transport via ABC system (n-C16:1, periplasm) | ATP [cytosol] + H2O [cytosol] + Phosphatidylglycerophosphate (dihexadec-9-enoyl, n-C16:1) [cytosol] -> ADP [cytosol] + H+ [cytosol] + Phosphate [cytosol] + Phosphatidylglycerophosphate (dihexadec-9-enoyl, n-C16:1) [periplasm] | several | - | WP_021248290.1 or WP_021250434.1 or WP_021250808.1 | -
PGP180abcpp: Phosphatidylglycerophosphate transport via ABC system (n-C18:0, periplasm) | ATP [cytosol] + H2O [cytosol] + Phosphatidylglycerophosphate (dioctadecanoyl, n-C18:0) [cytosol] -> ADP [cytosol] + H+ [cytosol] + Phosphate [cytosol] + Phosphatidylglycerophosphate (dioctadecanoyl, n-C18:0) [periplasm] | several | - | WP_021248290.1 or WP_021250434.1 or WP_021250808.1 | -
PGP181abcpp: Phosphatidylglycerophosphate transport via ABC system (n-C18:1, periplasm) | ATP [cytosol] + H2O [cytosol] + Phosphatidylglycerophosphate (dioctadec-11-enoyl, n-C18:1) [cytosol] -> ADP [cytosol] + H+ [cytosol] + Phosphate [cytosol] + Phosphatidylglycerophosphate (dioctadec-11-enoyl, n-C18:1) [periplasm] | several | - | WP_021248290.1 or WP_021250434.1 or WP_021250808.1 | -
PPAt2pp: H+/Propionate symporter (periplasm) | H+ [periplasm] + Propionate (n-C3:0) [periplasm] -> H+ [cytosol] + Propionate (n-C3:0) [cytosol] | several | - | WP_021248442.1 | -
PPAt4pp: Na+/Propionate symporter (periplasm) | Sodium [periplasm] + Propionate (n-C3:0) [periplasm] -> Sodium [cytosol] + Propionate (n-C3:0) [cytosol] | several | - | WP_021248442.1 or WP_021249199.1 | -
PPPNt2rpp: 3-phenylpropionate transport via proton symport, reversible (periplasm) | H+ [periplasm] + Phenylpropanoate [periplasm] <-> H+ [cytosol] + Phenylpropanoate [cytosol] | several | - | WP_021251130.1 | -
PROabcpp: L-proline transport via ABC system (periplasm) | ATP [cytosol] + H2O [cytosol] + L-Proline [periplasm] -> ADP [cytosol] + H+ [cytosol] + Phosphate [cytosol] + L-Proline [cytosol] | several | - | WP_021247635.1 and WP_021247636.1 and WP_031346048.1 | -
PROGLYabcpp: L-Prolinylglycine (Pro-Gly) transport via ABC system (periplasm) | ATP [cytosol] + H2O [cytosol] + L-Prolinylglycine [periplasm] -> ADP [cytosol] + H+ [cytosol] + Phosphate [cytosol] + L-Prolinylglycine [cytosol] | several | - | - | -
PROt4pp: Na+/Proline-L symporter (periplasm) | Sodium [periplasm] + L-Proline [periplasm] -> Sodium [cytosol] + L-Proline [cytosol] | several | - | WP_021249199.1 | -
PTRCabcpp: Putrescine transport via ABC system (periplasm) | ATP [cytosol] + H2O [cytosol] + Putrescine [periplasm] -> ADP [cytosol] + H+ [cytosol] + Phosphate [cytosol] + Putrescine [cytosol] | several | 3.6.3.31 | WP_021250083.1 and WP_021250085.1 and WP_021250086.1 and WP_031347183.1 | -
P_XYLtpp: P XYLtpp | P-methyltoluene [periplasm] <-> P-methyltoluene [cytosol] | several | - | - | -
PYRt2rpp: Pyruvate reversible transport via proton symport (periplasm) | H+ [periplasm] + Pyruvate [periplasm] <-> H+ [cytosol] + Pyruvate [cytosol] | several | - | WP_021248442.1 | -
PYRt4pp: Pyruvate transport via sodium symport | Sodium [periplasm] + Pyruvate [periplasm] -> Sodium [cytosol] + Pyruvate [cytosol] | several | - | WP_021248442.1 | -
RIBabcpp: D-ribose transport via ABC system (periplasm) | ATP [cytosol] + H2O [cytosol] + D-Ribose [periplasm] -> ADP [cytosol] + H+ [cytosol] + Phosphate [cytosol] + D-Ribose [cytosol] | several | 3.6.3.17 | WP_031346777.1 | -
SALCHS4abcpp: Salmochelin S4 transport via ABC system periplasm | ATP [cytosol] + H2O [cytosol] + Salmochelin-S4 [cytosol] -> ADP [cytosol] + H+ [cytosol] + Phosphate [cytosol] + Salmochelin-S4 [periplasm] | several | - | WP_031347259.1 | -
SERt4pp: L-serine via sodium symport (periplasm) | Sodium [periplasm] + L-Serine [periplasm] -> Sodium [cytosol] + L-Serine [cytosol] | several | - | WP_031346455.1 | -
SPMDabcpp: Spermidine transport via ABC system (periplasm) | ATP [cytosol] + H2O [cytosol] + Spermidine [periplasm] -> ADP [cytosol] + H+ [cytosol] + Phosphate [cytosol] + Spermidine [cytosol] | several | 3.6.3.31 | WP_021250083.1 and WP_021250085.1 and WP_021250086.1 and WP_031347183.1 | -
TAURabcpp: Taurine transport via ABC system (periplasm) | ATP [cytosol] + H2O [cytosol] + Taurine [periplasm] -> ADP [cytosol] + H+ [cytosol] + Phosphate [cytosol] + Taurine [cytosol] | several | 3.6.3.36 | - | -
THRabcpp: L-threonine transport via ABC system (periplasm) | ATP [cytosol] + H2O [cytosol] + L-Threonine [periplasm] -> ADP [cytosol] + H+ [cytosol] + Phosphate [cytosol] + L-Threonine [cytosol] | several | - | WP_021247663.1 and WP_021247708.1 and WP_021247710.1 and WP_021248190.1 and WP_031346078.1 | -
THRt2rpp: L-threonine reversible transport via proton symport (periplasm) | H+ [periplasm] + L-Threonine [periplasm] <-> H+ [cytosol] + L-Threonine [cytosol] | several | - | - | -
THRt4pp: L-threonine  via sodium symport (periplasm) | Sodium [periplasm] + L-Threonine [periplasm] -> Sodium [cytosol] + L-Threonine [cytosol] | several | - | WP_031346455.1 | -
VALabcpp: L-valine transport via ABC system (periplasm) | ATP [cytosol] + H2O [cytosol] + L-Valine [periplasm] -> ADP [cytosol] + H+ [cytosol] + Phosphate [cytosol] + L-Valine [cytosol] | several | - | (WP_021247663.1 and WP_021247707.1 and WP_021247708.1 and WP_021250898.1 and WP_031346078.1) or (WP_021247663.1 and WP_021247708.1 and WP_021247710.1 and WP_021248190.1 and WP_031346078.1) or (WP_021247664.1 and WP_021248160.1 and WP_021248163.1 and WP_021248192.1 and WP_021250900.1) | -
ZN2t4pp: Zinc transport out via antiport (periplasm) | Zinc [cytosol] + H+ [periplasm] + Potassium [periplasm] -> H+ [cytosol] + Potassium [cytosol] + Zinc [periplasm] | several | - | WP_021249426.1 and WP_021249915.1 and WP_021250610.1 and WP_052028668.1 | -
ARBt2rpp: L-arabinose transport via proton symport (periplasm) | L-Arabinose [periplasm] + H+ [periplasm] <-> L-Arabinose [cytosol] + H+ [cytosol] | several | - | WP_021248001.1 | -
ARBt3ipp: L-arabinose transport via proton antiport (periplasm) | L-Arabinose [cytosol] + H+ [periplasm] -> H+ [cytosol] + L-Arabinose [periplasm] | several | - | WP_021248956.1 | -
CYSabcpp: L-cysteine uptake via ABC system (periplasm) | ATP [cytosol] + H2O [cytosol] + L-Cysteine [periplasm] -> ADP [cytosol] + L-Cysteine [cytosol] + H+ [cytosol] + Phosphate [cytosol] | several | 3.6.3.21 | WP_021248181.1 and WP_031346307.1 and WP_031346308.1 | -
CYStpp: L-cysteine export via facilitated transport | L-Cysteine [cytosol] -> L-Cysteine [periplasm] | several | - | WP_021248141.1 or WP_084520678.1 | -
DARBt2rpp: D-arabinose transport via proton symport (periplasm) | H+ [periplasm] + D Arabinose [periplasm] -> H+ [cytosol] + D Arabinose [cytosol] | several | - | WP_021248001.1 or WP_021248061.1 | -
DARBt3ipp: D-arabinose transport via proton antiport (periplasm) | H+ [periplasm] + D Arabinose [cytosol] -> H+ [cytosol] + D Arabinose [periplasm] | several | - | WP_021248956.1 | -
FE2Gabcpp: Iron (II) transport via ABC system (GTP) (periplasm) | GTP [cytosol] + H2O [cytosol] + Fe2+ [periplasm] -> Fe2+ [cytosol] + GDP [cytosol] + H+ [cytosol] + Phosphate [cytosol] | several | - | WP_031347508.1 | -
FE2t4pp: Iron(II) transport out via antiport (periplasm) | Fe2+ [cytosol] + H+ [periplasm] + Potassium [periplasm] -> H+ [cytosol] + Potassium [cytosol] + Fe2+ [periplasm] | several | - | WP_021249426.1 and WP_021249915.1 and WP_021250610.1 and WP_052028668.1 | -
INDOLEt2pp: Indole transport via proton symport, irreversible (periplasm) | H+ [cytosol] + Indole [cytosol] -> H+ [periplasm] + Indole [periplasm] | several | - | WP_021247743.1 or (WP_021247742.1 and WP_021247743.1) or (WP_021247742.1 and WP_021247743.1 and WP_021248345.1) | -
INDOLEt2rpp: Indole transport via proton symport, reversible (periplasm) | H+ [periplasm] + Indole [periplasm] <-> H+ [cytosol] + Indole [cytosol] | several | - | - | -
LCTSt3ipp: Lactose transport via proton aniport (periplasm) | Lactose [cytosol] + H+ [periplasm] -> H+ [cytosol] + Lactose [periplasm] | several | - | WP_021248956.1 | -
LCTStpp: Lactose transport via proton symport (periplasm) | H+ [periplasm] + Lactose [periplasm] <-> H+ [cytosol] + Lactose [cytosol] | several | - | - | -
MELIBt2pp: Melibiose transport in via symport (periplasm) | H+ [periplasm] + Melibiose [periplasm] -> H+ [cytosol] + Melibiose [cytosol] | several | - | - | -
MELIBt3ipp: Melibiose transport in via antiport (periplasm) | Melibiose [cytosol] + H+ [periplasm] -> H+ [cytosol] + Melibiose [periplasm] | several | - | WP_021248956.1 | -